Menaquinone biosynthesis in Anoxybacillus ayderensis

Class: Quinol/quinone metabolism. Proteins placed by automatic annotation (unreviewed entries).

Sub-pathway: menaquinol from 1,4-dihydroxy-2-naphthoate
Step 1 of 2: 1,4-dihydroxy-2-naphthoate polyprenyltransferase (EC 2.5.1.74). Genes: menA (JV16_01157, A0A0D0HUI8)
  an all-trans-polyprenyl diphosphate + 1,4-dihydroxy-2-naphthoate + H(+) = a 2-demethylmenaquinol + CO2 + diphosphate [RHEA:26478]
Step 2 of 2: demethylmenaquinone methyltransferase (EC 2.1.1.163). Genes: menG (JV16_01974, A0A0D0HL47)
  a 2-demethylmenaquinol + S-adenosyl-L-methionine = a menaquinol + S-adenosyl-L-homocysteine + H(+) [RHEA:42640]

Not placed at a step:
Member: o-succinylbenzoate synthase (EC 4.2.1.113). Genes: menC (JV16_02119, A0A0D0HRZ6)
  (1R,6R)-6-hydroxy-2-succinyl-cyclohexa-2,4-diene-1-carboxylate = 2-succinylbenzoate + H2O [RHEA:10196]
Member: o-succinylbenzoate--CoA ligase (EC 6.2.1.26). Genes: menE (JV16_01162, A0A0D0HUJ3)
  2-succinylbenzoate + ATP + CoA = 2-succinylbenzoyl-CoA + AMP + diphosphate [RHEA:17009]
Member: isochorismate synthase (EC 5.4.4.2). Genes: menF (JV16_01158, A0A0D0HMU6)
  chorismate = isochorismate [RHEA:18985]
Member: 2-succinyl-5-enolpyruvyl-6-hydroxy-3-cyclohexene-1-carboxylic-acid synthase (EC 2.2.1.9). Genes: menD (JV16_01159, A0A0D0G7W4)
  isochorismate + 2-oxoglutarate + H(+) = 5-enolpyruvoyl-6-hydroxy-2-succinyl-cyclohex-3-ene-1-carboxylate + CO2 [RHEA:25593]
Member: 2-succinyl-6-hydroxy-2,4-cyclohexadiene-1-carboxylate synthase (EC 4.2.99.20). Genes: menH (JV16_01160, A0A0D0H0A9)
  5-enolpyruvoyl-6-hydroxy-2-succinyl-cyclohex-3-ene-1-carboxylate = (1R,6R)-6-hydroxy-2-succinyl-cyclohexa-2,4-diene-1-carboxylate + pyruvate [RHEA:25597]
Member: 1,4-dihydroxy-2-naphthoyl-CoA synthase (EC 4.1.3.36). Genes: menB (JV16_01161, A0A0D0HQC5)
  2-succinylbenzoyl-CoA + H(+) = 1,4-dihydroxy-2-naphthoyl-CoA + H2O [RHEA:26562]
